One subsystem of ecModel_batch (Yeast-Species-GEMs, ec_Naumovozyma_castellii_GEM), a genome-scale metabolic model of Naumovozyma castellii: 809 reactions and 38 genes (part 5 of 7).

481. MLCL (1-16:1, 2-18:1, 4-16:1):PC (1-16:0, 2-16:1) acyltransferase, mitochondrial membrane, EC 2.3.1.23
   monolysocardiolipin (1-16:1, 2-18:1, 4-16:1) + phosphatidylcholine (1-16:0, 2-16:1) -> cardiolipin (1-16:1, 2-18:1, 3-16:1, 4-16:1) + 1-acylglycerophosphocholine (16:0)  (mitochondrial membrane)
   Genes: TAZ1

482. MLCL (2-18:1, 3-16:1, 4-16:1):PC (1-16:0, 2-16:1) acyltransferase, mitochondrial membrane (reversible), EC 2.3.1.23
   cardiolipin (1-16:1, 2-18:1, 3-16:1, 4-16:1) + 1-acylglycerophosphocholine (16:0) -> monolysocardiolipin (2-18:1, 3-16:1, 4-16:1) + phosphatidylcholine (1-16:0, 2-16:1)  (mitochondrial membrane)
   Genes: TAZ1

483. MLCL (2-18:1, 3-16:1, 4-16:1):PC (1-16:0, 2-16:1) acyltransferase, mitochondrial membrane, EC 2.3.1.23
   monolysocardiolipin (2-18:1, 3-16:1, 4-16:1) + phosphatidylcholine (1-16:0, 2-16:1) -> cardiolipin (1-16:1, 2-18:1, 3-16:1, 4-16:1) + 1-acylglycerophosphocholine (16:0)  (mitochondrial membrane)
   Genes: TAZ1

484. MLCL (2-18:1, 3-16:1, 4-16:1):PC (1-16:1, 2-16:1) acyltransferase, mitochondrial membrane (reversible), EC 2.3.1.23
   cardiolipin (1-16:1, 2-18:1, 3-16:1, 4-16:1) + 1-acylglycerophosphocholine (16:1) -> monolysocardiolipin (2-18:1, 3-16:1, 4-16:1) + phosphatidylcholine (1-16:1, 2-16:1)  (mitochondrial membrane)
   Genes: TAZ1

485. MLCL (2-18:1, 3-16:1, 4-16:1):PC (1-16:1, 2-16:1) acyltransferase, mitochondrial membrane, EC 2.3.1.23
   monolysocardiolipin (2-18:1, 3-16:1, 4-16:1) + phosphatidylcholine (1-16:1, 2-16:1) -> cardiolipin (1-16:1, 2-18:1, 3-16:1, 4-16:1) + 1-acylglycerophosphocholine (16:1)  (mitochondrial membrane)
   Genes: TAZ1

486. MLCL (2-18:1, 3-16:1, 4-16:1):PC (1-18:0, 2-16:1) acyltransferase, mitochondrial membrane (reversible), EC 2.3.1.23
   cardiolipin (1-16:1, 2-18:1, 3-16:1, 4-16:1) + 1-acylglycerophosphocholine (18:0) -> monolysocardiolipin (2-18:1, 3-16:1, 4-16:1) + phosphatidylcholine (1-18:0, 2-16:1)  (mitochondrial membrane)
   Genes: TAZ1

487. MLCL (2-18:1, 3-16:1, 4-16:1):PC (1-18:0, 2-16:1) acyltransferase, mitochondrial membrane, EC 2.3.1.23
   monolysocardiolipin (2-18:1, 3-16:1, 4-16:1) + phosphatidylcholine (1-18:0, 2-16:1) -> cardiolipin (1-16:1, 2-18:1, 3-16:1, 4-16:1) + 1-acylglycerophosphocholine (18:0)  (mitochondrial membrane)
   Genes: TAZ1

488. MLCL (2-18:1, 3-16:1, 4-16:1):PC (1-18:1, 2-16:1) acyltransferase, mitochondrial membrane (reversible), EC 2.3.1.23
   cardiolipin (1-16:1, 2-18:1, 3-16:1, 4-16:1) + 1-acylglycerophosphocholine (18:1) -> monolysocardiolipin (2-18:1, 3-16:1, 4-16:1) + phosphatidylcholine (1-18:1, 2-16:1)  (mitochondrial membrane)
   Genes: TAZ1

489. MLCL (2-18:1, 3-16:1, 4-16:1):PC (1-18:1, 2-16:1) acyltransferase, mitochondrial membrane, EC 2.3.1.23
   monolysocardiolipin (2-18:1, 3-16:1, 4-16:1) + phosphatidylcholine (1-18:1, 2-16:1) -> cardiolipin (1-16:1, 2-18:1, 3-16:1, 4-16:1) + 1-acylglycerophosphocholine (18:1)  (mitochondrial membrane)
   Genes: TAZ1

490. MLCL (1-16:1, 2-18:1, 4-16:1):PC (1-16:0, 2-16:1) acyltransferase, mitochondrial membrane (reversible), EC 2.3.1.23
   cardiolipin (1-16:1, 2-18:1, 3-16:1, 4-16:1) + 1-acylglycerophosphocholine (16:0) -> monolysocardiolipin (1-16:1, 2-18:1, 4-16:1) + phosphatidylcholine (1-16:0, 2-16:1)  (mitochondrial membrane)
   Genes: TAZ1

491. MLCL (1-16:1, 2-18:1, 4-16:1):PC (1-16:1, 2-16:1) acyltransferase, mitochondrial membrane, EC 2.3.1.23
   monolysocardiolipin (1-16:1, 2-18:1, 4-16:1) + phosphatidylcholine (1-16:1, 2-16:1) -> cardiolipin (1-16:1, 2-18:1, 3-16:1, 4-16:1) + 1-acylglycerophosphocholine (16:1)  (mitochondrial membrane)
   Genes: TAZ1

492. MLCL (1-16:1, 2-18:1, 4-16:1):PC (1-16:1, 2-16:1) acyltransferase, mitochondrial membrane (reversible), EC 2.3.1.23
   cardiolipin (1-16:1, 2-18:1, 3-16:1, 4-16:1) + 1-acylglycerophosphocholine (16:1) -> monolysocardiolipin (1-16:1, 2-18:1, 4-16:1) + phosphatidylcholine (1-16:1, 2-16:1)  (mitochondrial membrane)
   Genes: TAZ1

493. MLCL (1-16:1, 2-18:1, 4-16:1):PC (1-18:0, 2-16:1) acyltransferase, mitochondrial membrane, EC 2.3.1.23
   monolysocardiolipin (1-16:1, 2-18:1, 4-16:1) + phosphatidylcholine (1-18:0, 2-16:1) -> cardiolipin (1-16:1, 2-18:1, 3-16:1, 4-16:1) + 1-acylglycerophosphocholine (18:0)  (mitochondrial membrane)
   Genes: TAZ1

494. MLCL (1-16:1, 2-18:1, 4-16:1):PC (1-18:0, 2-16:1) acyltransferase, mitochondrial membrane (reversible), EC 2.3.1.23
   cardiolipin (1-16:1, 2-18:1, 3-16:1, 4-16:1) + 1-acylglycerophosphocholine (18:0) -> monolysocardiolipin (1-16:1, 2-18:1, 4-16:1) + phosphatidylcholine (1-18:0, 2-16:1)  (mitochondrial membrane)
   Genes: TAZ1

495. MLCL (1-16:1, 2-18:1, 4-16:1):PC (1-18:1, 2-16:1) acyltransferase, mitochondrial membrane, EC 2.3.1.23
   monolysocardiolipin (1-16:1, 2-18:1, 4-16:1) + phosphatidylcholine (1-18:1, 2-16:1) -> cardiolipin (1-16:1, 2-18:1, 3-16:1, 4-16:1) + 1-acylglycerophosphocholine (18:1)  (mitochondrial membrane)
   Genes: TAZ1

496. MLCL (1-16:1, 2-18:1, 4-16:1):PC (1-18:1, 2-16:1) acyltransferase, mitochondrial membrane (reversible), EC 2.3.1.23
   cardiolipin (1-16:1, 2-18:1, 3-16:1, 4-16:1) + 1-acylglycerophosphocholine (18:1) -> monolysocardiolipin (1-16:1, 2-18:1, 4-16:1) + phosphatidylcholine (1-18:1, 2-16:1)  (mitochondrial membrane)
   Genes: TAZ1

497. MLCL (1-16:1, 2-18:1, 4-16:1):PC (1-16:0, 2-18:1) acyltransferase, mitochondrial membrane, EC 2.3.1.23
   monolysocardiolipin (1-16:1, 2-18:1, 4-16:1) + phosphatidylcholine (1-16:0, 2-18:1) -> cardiolipin (1-16:1, 2-18:1, 3-18:1, 4-16:1) + 1-acylglycerophosphocholine (16:0)  (mitochondrial membrane)
   Genes: TAZ1

498. MLCL (2-18:1, 3-18:1, 4-16:1):PC (1-16:0, 2-16:1) acyltransferase, mitochondrial membrane (reversible), EC 2.3.1.23
   cardiolipin (1-16:1, 2-18:1, 3-18:1, 4-16:1) + 1-acylglycerophosphocholine (16:0) -> monolysocardiolipin (2-18:1, 3-18:1, 4-16:1) + phosphatidylcholine (1-16:0, 2-16:1)  (mitochondrial membrane)
   Genes: TAZ1

499. MLCL (2-18:1, 3-18:1, 4-16:1):PC (1-16:0, 2-16:1) acyltransferase, mitochondrial membrane, EC 2.3.1.23
   monolysocardiolipin (2-18:1, 3-18:1, 4-16:1) + phosphatidylcholine (1-16:0, 2-16:1) -> cardiolipin (1-16:1, 2-18:1, 3-18:1, 4-16:1) + 1-acylglycerophosphocholine (16:0)  (mitochondrial membrane)
   Genes: TAZ1

500. MLCL (2-18:1, 3-18:1, 4-16:1):PC (1-16:1, 2-16:1) acyltransferase, mitochondrial membrane (reversible), EC 2.3.1.23
   cardiolipin (1-16:1, 2-18:1, 3-18:1, 4-16:1) + 1-acylglycerophosphocholine (16:1) -> monolysocardiolipin (2-18:1, 3-18:1, 4-16:1) + phosphatidylcholine (1-16:1, 2-16:1)  (mitochondrial membrane)
   Genes: TAZ1

501. MLCL (2-18:1, 3-18:1, 4-16:1):PC (1-16:1, 2-16:1) acyltransferase, mitochondrial membrane, EC 2.3.1.23
   monolysocardiolipin (2-18:1, 3-18:1, 4-16:1) + phosphatidylcholine (1-16:1, 2-16:1) -> cardiolipin (1-16:1, 2-18:1, 3-18:1, 4-16:1) + 1-acylglycerophosphocholine (16:1)  (mitochondrial membrane)
   Genes: TAZ1

502. MLCL (2-18:1, 3-18:1, 4-16:1):PC (1-18:0, 2-16:1) acyltransferase, mitochondrial membrane (reversible), EC 2.3.1.23
   cardiolipin (1-16:1, 2-18:1, 3-18:1, 4-16:1) + 1-acylglycerophosphocholine (18:0) -> monolysocardiolipin (2-18:1, 3-18:1, 4-16:1) + phosphatidylcholine (1-18:0, 2-16:1)  (mitochondrial membrane)
   Genes: TAZ1

503. MLCL (2-18:1, 3-18:1, 4-16:1):PC (1-18:0, 2-16:1) acyltransferase, mitochondrial membrane, EC 2.3.1.23
   monolysocardiolipin (2-18:1, 3-18:1, 4-16:1) + phosphatidylcholine (1-18:0, 2-16:1) -> cardiolipin (1-16:1, 2-18:1, 3-18:1, 4-16:1) + 1-acylglycerophosphocholine (18:0)  (mitochondrial membrane)
   Genes: TAZ1

504. MLCL (2-18:1, 3-18:1, 4-16:1):PC (1-18:1, 2-16:1) acyltransferase, mitochondrial membrane (reversible), EC 2.3.1.23
   cardiolipin (1-16:1, 2-18:1, 3-18:1, 4-16:1) + 1-acylglycerophosphocholine (18:1) -> monolysocardiolipin (2-18:1, 3-18:1, 4-16:1) + phosphatidylcholine (1-18:1, 2-16:1)  (mitochondrial membrane)
   Genes: TAZ1

505. MLCL (2-18:1, 3-18:1, 4-16:1):PC (1-18:1, 2-16:1) acyltransferase, mitochondrial membrane, EC 2.3.1.23
   monolysocardiolipin (2-18:1, 3-18:1, 4-16:1) + phosphatidylcholine (1-18:1, 2-16:1) -> cardiolipin (1-16:1, 2-18:1, 3-18:1, 4-16:1) + 1-acylglycerophosphocholine (18:1)  (mitochondrial membrane)
   Genes: TAZ1

506. MLCL (1-16:1, 2-18:1, 4-16:1):PC (1-16:0, 2-18:1) acyltransferase, mitochondrial membrane (reversible), EC 2.3.1.23
   cardiolipin (1-16:1, 2-18:1, 3-18:1, 4-16:1) + 1-acylglycerophosphocholine (16:0) -> monolysocardiolipin (1-16:1, 2-18:1, 4-16:1) + phosphatidylcholine (1-16:0, 2-18:1)  (mitochondrial membrane)
   Genes: TAZ1

507. MLCL (1-16:1, 2-18:1, 4-16:1):PC (1-16:1, 2-18:1) acyltransferase, mitochondrial membrane, EC 2.3.1.23
   monolysocardiolipin (1-16:1, 2-18:1, 4-16:1) + phosphatidylcholine (1-16:1, 2-18:1) -> cardiolipin (1-16:1, 2-18:1, 3-18:1, 4-16:1) + 1-acylglycerophosphocholine (16:1)  (mitochondrial membrane)
   Genes: TAZ1

508. MLCL (1-16:1, 2-18:1, 4-16:1):PC (1-16:1, 2-18:1) acyltransferase, mitochondrial membrane (reversible), EC 2.3.1.23
   cardiolipin (1-16:1, 2-18:1, 3-18:1, 4-16:1) + 1-acylglycerophosphocholine (16:1) -> monolysocardiolipin (1-16:1, 2-18:1, 4-16:1) + phosphatidylcholine (1-16:1, 2-18:1)  (mitochondrial membrane)
   Genes: TAZ1

509. MLCL (1-16:1, 2-18:1, 4-16:1):PC (1-18:0, 2-18:1) acyltransferase, mitochondrial membrane, EC 2.3.1.23
   monolysocardiolipin (1-16:1, 2-18:1, 4-16:1) + phosphatidylcholine (1-18:0, 2-18:1) -> cardiolipin (1-16:1, 2-18:1, 3-18:1, 4-16:1) + 1-acylglycerophosphocholine (18:0)  (mitochondrial membrane)
   Genes: TAZ1

510. MLCL (1-16:1, 2-18:1, 4-16:1):PC (1-18:0, 2-18:1) acyltransferase, mitochondrial membrane (reversible), EC 2.3.1.23
   cardiolipin (1-16:1, 2-18:1, 3-18:1, 4-16:1) + 1-acylglycerophosphocholine (18:0) -> monolysocardiolipin (1-16:1, 2-18:1, 4-16:1) + phosphatidylcholine (1-18:0, 2-18:1)  (mitochondrial membrane)
   Genes: TAZ1

511. MLCL (1-16:1, 2-18:1, 4-16:1):PC (1-18:1, 2-18:1) acyltransferase, mitochondrial membrane, EC 2.3.1.23
   monolysocardiolipin (1-16:1, 2-18:1, 4-16:1) + phosphatidylcholine (1-18:1, 2-18:1) -> cardiolipin (1-16:1, 2-18:1, 3-18:1, 4-16:1) + 1-acylglycerophosphocholine (18:1)  (mitochondrial membrane)
   Genes: TAZ1

512. MLCL (1-16:1, 2-18:1, 4-16:1):PC (1-18:1, 2-18:1) acyltransferase, mitochondrial membrane (reversible), EC 2.3.1.23
   cardiolipin (1-16:1, 2-18:1, 3-18:1, 4-16:1) + 1-acylglycerophosphocholine (18:1) -> monolysocardiolipin (1-16:1, 2-18:1, 4-16:1) + phosphatidylcholine (1-18:1, 2-18:1)  (mitochondrial membrane)
   Genes: TAZ1

513. MLCL (2-18:1, 3-16:0, 4-16:1):PC (1-18:1, 2-18:1) acyltransferase, mitochondrial membrane, EC 2.3.1.23
   monolysocardiolipin (2-18:1, 3-16:0, 4-16:1) + phosphatidylcholine (1-18:1, 2-18:1) -> 1-acylglycerophosphocholine (18:1) + cardiolipin (1-18:1, 2-18:1, 3-16:0, 4-16:1)  (mitochondrial membrane)
   Genes: TAZ1

514. MLCL (2-16:1, 3-16:0, 4-16:1):PC (1-18:1, 2-18:1) acyltransferase, mitochondrial membrane (reversible), EC 2.3.1.23
   cardiolipin (1-18:1, 2-16:1, 3-16:0, 4-16:1) + 1-acylglycerophosphocholine (18:1) -> monolysocardiolipin (2-16:1, 3-16:0, 4-16:1) + phosphatidylcholine (1-18:1, 2-18:1)  (mitochondrial membrane)
   Genes: TAZ1

515. MLCL (2-18:1, 3-16:1, 4-16:1):PC (1-18:1, 2-18:1) acyltransferase, mitochondrial membrane, EC 2.3.1.23
   monolysocardiolipin (2-18:1, 3-16:1, 4-16:1) + phosphatidylcholine (1-18:1, 2-18:1) -> 1-acylglycerophosphocholine (18:1) + cardiolipin (1-18:1, 2-18:1, 3-16:1, 4-16:1)  (mitochondrial membrane)
   Genes: TAZ1

516. MLCL (2-16:1, 3-16:0, 4-18:1):PC (1-18:1, 2-18:1) acyltransferase, mitochondrial membrane (reversible), EC 2.3.1.23
   cardiolipin (1-18:1, 2-16:1, 3-16:0, 4-18:1) + 1-acylglycerophosphocholine (18:1) -> monolysocardiolipin (2-16:1, 3-16:0, 4-18:1) + phosphatidylcholine (1-18:1, 2-18:1)  (mitochondrial membrane)
   Genes: TAZ1

517. MLCL (2-18:1, 3-18:0, 4-16:1):PC (1-18:1, 2-18:1) acyltransferase, mitochondrial membrane, EC 2.3.1.23
   monolysocardiolipin (2-18:1, 3-18:0, 4-16:1) + phosphatidylcholine (1-18:1, 2-18:1) -> 1-acylglycerophosphocholine (18:1) + cardiolipin (1-18:1, 2-18:1, 3-18:0, 4-16:1)  (mitochondrial membrane)
   Genes: TAZ1

518. MLCL (2-18:1, 3-16:0, 4-16:1):PC (1-18:1, 2-16:1) acyltransferase, mitochondrial membrane (reversible), EC 2.3.1.23
   cardiolipin (1-16:1, 2-18:1, 3-16:0, 4-16:1) + 1-acylglycerophosphocholine (18:1) -> monolysocardiolipin (2-18:1, 3-16:0, 4-16:1) + phosphatidylcholine (1-18:1, 2-16:1)  (mitochondrial membrane)
   Genes: TAZ1

519. MLCL (2-18:1, 3-16:0, 4-16:1):PC (1-16:1, 2-16:1) acyltransferase, mitochondrial membrane, EC 2.3.1.23
   monolysocardiolipin (2-18:1, 3-16:0, 4-16:1) + phosphatidylcholine (1-16:1, 2-16:1) -> cardiolipin (1-16:1, 2-18:1, 3-16:0, 4-16:1) + 1-acylglycerophosphocholine (16:1)  (mitochondrial membrane)
   Genes: TAZ1

520. MLCL (2-18:1, 3-16:0, 4-16:1):PC (1-16:0, 2-16:1) acyltransferase, mitochondrial membrane (reversible), EC 2.3.1.23
   cardiolipin (1-16:1, 2-18:1, 3-16:0, 4-16:1) + 1-acylglycerophosphocholine (16:0) -> monolysocardiolipin (2-18:1, 3-16:0, 4-16:1) + phosphatidylcholine (1-16:0, 2-16:1)  (mitochondrial membrane)
   Genes: TAZ1

521. MLCL (2-18:1, 3-16:0, 4-16:1):PC (1-18:0, 2-16:1) acyltransferase, mitochondrial membrane, EC 2.3.1.23
   monolysocardiolipin (2-18:1, 3-16:0, 4-16:1) + phosphatidylcholine (1-18:0, 2-16:1) -> cardiolipin (1-16:1, 2-18:1, 3-16:0, 4-16:1) + 1-acylglycerophosphocholine (18:0)  (mitochondrial membrane)
   Genes: TAZ1

522. MLCL (2-18:1, 3-16:0, 4-16:1):PC (1-16:1, 2-16:1) acyltransferase, mitochondrial membrane (reversible), EC 2.3.1.23
   cardiolipin (1-16:1, 2-18:1, 3-16:0, 4-16:1) + 1-acylglycerophosphocholine (16:1) -> monolysocardiolipin (2-18:1, 3-16:0, 4-16:1) + phosphatidylcholine (1-16:1, 2-16:1)  (mitochondrial membrane)
   Genes: TAZ1

523. MLCL (2-18:1, 3-16:0, 4-16:1):PC (1-18:1, 2-16:1) acyltransferase, mitochondrial membrane, EC 2.3.1.23
   monolysocardiolipin (2-18:1, 3-16:0, 4-16:1) + phosphatidylcholine (1-18:1, 2-16:1) -> cardiolipin (1-16:1, 2-18:1, 3-16:0, 4-16:1) + 1-acylglycerophosphocholine (18:1)  (mitochondrial membrane)
   Genes: TAZ1

524. MLCL (2-18:1, 3-16:0, 4-16:1):PC (1-18:1, 2-18:1) acyltransferase, mitochondrial membrane (reversible), EC 2.3.1.23
   1-acylglycerophosphocholine (18:1) + cardiolipin (1-18:1, 2-18:1, 3-16:0, 4-16:1) -> monolysocardiolipin (2-18:1, 3-16:0, 4-16:1) + phosphatidylcholine (1-18:1, 2-18:1)  (mitochondrial membrane)
   Genes: TAZ1

525. MLCL (2-18:1, 3-16:0, 4-16:1):PC (1-16:0, 2-18:1) acyltransferase, mitochondrial membrane, EC 2.3.1.23
   monolysocardiolipin (2-18:1, 3-16:0, 4-16:1) + phosphatidylcholine (1-16:0, 2-18:1) -> 1-acylglycerophosphocholine (16:0) + cardiolipin (1-18:1, 2-18:1, 3-16:0, 4-16:1)  (mitochondrial membrane)
   Genes: TAZ1

526. MLCL (2-18:1, 3-16:0, 4-16:1):PC (1-16:0, 2-18:1) acyltransferase, mitochondrial membrane (reversible), EC 2.3.1.23
   1-acylglycerophosphocholine (16:0) + cardiolipin (1-18:1, 2-18:1, 3-16:0, 4-16:1) -> monolysocardiolipin (2-18:1, 3-16:0, 4-16:1) + phosphatidylcholine (1-16:0, 2-18:1)  (mitochondrial membrane)
   Genes: TAZ1

527. MLCL (2-18:1, 3-16:0, 4-16:1):PC (1-16:1, 2-18:1) acyltransferase, mitochondrial membrane, EC 2.3.1.23
   monolysocardiolipin (2-18:1, 3-16:0, 4-16:1) + phosphatidylcholine (1-16:1, 2-18:1) -> 1-acylglycerophosphocholine (16:1) + cardiolipin (1-18:1, 2-18:1, 3-16:0, 4-16:1)  (mitochondrial membrane)
   Genes: TAZ1

528. MLCL (2-18:1, 3-16:0, 4-16:1):PC (1-16:1, 2-18:1) acyltransferase, mitochondrial membrane (reversible), EC 2.3.1.23
   1-acylglycerophosphocholine (16:1) + cardiolipin (1-18:1, 2-18:1, 3-16:0, 4-16:1) -> monolysocardiolipin (2-18:1, 3-16:0, 4-16:1) + phosphatidylcholine (1-16:1, 2-18:1)  (mitochondrial membrane)
   Genes: TAZ1

529. MLCL (2-18:1, 3-16:1, 4-16:1):PC (1-16:1, 2-18:1) acyltransferase, mitochondrial membrane, EC 2.3.1.23
   monolysocardiolipin (2-18:1, 3-16:1, 4-16:1) + phosphatidylcholine (1-16:1, 2-18:1) -> 1-acylglycerophosphocholine (16:1) + cardiolipin (1-18:1, 2-18:1, 3-16:1, 4-16:1)  (mitochondrial membrane)
   Genes: TAZ1

530. MLCL (2-18:1, 3-16:1, 4-16:1):PC (1-16:1, 2-18:1) acyltransferase, mitochondrial membrane (reversible), EC 2.3.1.23
   1-acylglycerophosphocholine (16:1) + cardiolipin (1-18:1, 2-18:1, 3-16:1, 4-16:1) -> monolysocardiolipin (2-18:1, 3-16:1, 4-16:1) + phosphatidylcholine (1-16:1, 2-18:1)  (mitochondrial membrane)
   Genes: TAZ1

531. MLCL (2-18:1, 3-16:1, 4-16:1):PC (1-16:0, 2-18:1) acyltransferase, mitochondrial membrane, EC 2.3.1.23
   monolysocardiolipin (2-18:1, 3-16:1, 4-16:1) + phosphatidylcholine (1-16:0, 2-18:1) -> 1-acylglycerophosphocholine (16:0) + cardiolipin (1-18:1, 2-18:1, 3-16:1, 4-16:1)  (mitochondrial membrane)
   Genes: TAZ1

532. MLCL (2-18:1, 3-16:1, 4-16:1):PC (1-16:0, 2-18:1) acyltransferase, mitochondrial membrane (reversible), EC 2.3.1.23
   1-acylglycerophosphocholine (16:0) + cardiolipin (1-18:1, 2-18:1, 3-16:1, 4-16:1) -> monolysocardiolipin (2-18:1, 3-16:1, 4-16:1) + phosphatidylcholine (1-16:0, 2-18:1)  (mitochondrial membrane)
   Genes: TAZ1

533. MLCL (2-18:1, 3-16:1, 4-16:1):PC (1-18:0, 2-18:1) acyltransferase, mitochondrial membrane, EC 2.3.1.23
   monolysocardiolipin (2-18:1, 3-16:1, 4-16:1) + phosphatidylcholine (1-18:0, 2-18:1) -> 1-acylglycerophosphocholine (18:0) + cardiolipin (1-18:1, 2-18:1, 3-16:1, 4-16:1)  (mitochondrial membrane)
   Genes: TAZ1

534. MLCL (2-18:1, 3-16:0, 4-16:1):PC (1-18:0, 2-18:1) acyltransferase, mitochondrial membrane (reversible), EC 2.3.1.23
   1-acylglycerophosphocholine (18:0) + cardiolipin (1-18:1, 2-18:1, 3-16:0, 4-16:1) -> monolysocardiolipin (2-18:1, 3-16:0, 4-16:1) + phosphatidylcholine (1-18:0, 2-18:1)  (mitochondrial membrane)
   Genes: TAZ1

535. MLCL (2-18:1, 3-18:0, 4-16:1):PC (1-18:0, 2-18:1) acyltransferase, mitochondrial membrane, EC 2.3.1.23
   monolysocardiolipin (2-18:1, 3-18:0, 4-16:1) + phosphatidylcholine (1-18:0, 2-18:1) -> 1-acylglycerophosphocholine (18:0) + cardiolipin (1-18:1, 2-18:1, 3-18:0, 4-16:1)  (mitochondrial membrane)
   Genes: TAZ1

536. MLCL (2-18:1, 3-16:1, 4-16:1):PC (1-18:0, 2-18:1) acyltransferase, mitochondrial membrane (reversible), EC 2.3.1.23
   1-acylglycerophosphocholine (18:0) + cardiolipin (1-18:1, 2-18:1, 3-16:1, 4-16:1) -> monolysocardiolipin (2-18:1, 3-16:1, 4-16:1) + phosphatidylcholine (1-18:0, 2-18:1)  (mitochondrial membrane)
   Genes: TAZ1

537. MLCL (2-18:1, 3-18:1, 4-16:1):PC (1-18:0, 2-18:1) acyltransferase, mitochondrial membrane, EC 2.3.1.23
   monolysocardiolipin (2-18:1, 3-18:1, 4-16:1) + phosphatidylcholine (1-18:0, 2-18:1) -> 1-acylglycerophosphocholine (18:0) + cardiolipin (1-18:1, 2-18:1, 3-18:1, 4-16:1)  (mitochondrial membrane)
   Genes: TAZ1

538. MLCL (2-18:1, 3-18:0, 4-16:1):PC (1-18:0, 2-16:1) acyltransferase, mitochondrial membrane (reversible), EC 2.3.1.23
   cardiolipin (1-16:1, 2-18:1, 3-18:0, 4-16:1) + 1-acylglycerophosphocholine (18:0) -> monolysocardiolipin (2-18:1, 3-18:0, 4-16:1) + phosphatidylcholine (1-18:0, 2-16:1)  (mitochondrial membrane)
   Genes: TAZ1

539. MLCL (2-18:1, 3-18:0, 4-16:1):PC (1-16:0, 2-16:1) acyltransferase, mitochondrial membrane, EC 2.3.1.23
   monolysocardiolipin (2-18:1, 3-18:0, 4-16:1) + phosphatidylcholine (1-16:0, 2-16:1) -> cardiolipin (1-16:1, 2-18:1, 3-18:0, 4-16:1) + 1-acylglycerophosphocholine (16:0)  (mitochondrial membrane)
   Genes: TAZ1

540. CL (1-16:1, 2-18:1, 3-18:0, 4-16:1) phospholipase (3-position), mitochondrial membrane, EC 3.5.1.-
   H2O + cardiolipin (1-16:1, 2-18:1, 3-18:0, 4-16:1) -> H+ + stearate + monolysocardiolipin (1-16:1, 2-18:1, 4-16:1)  (mitochondrial membrane)
   Genes: CLD1

541. MLCL (2-18:1, 3-18:0, 4-16:1):PC (1-16:0, 2-16:1) acyltransferase, mitochondrial membrane (reversible), EC 2.3.1.23
   cardiolipin (1-16:1, 2-18:1, 3-18:0, 4-16:1) + 1-acylglycerophosphocholine (16:0) -> monolysocardiolipin (2-18:1, 3-18:0, 4-16:1) + phosphatidylcholine (1-16:0, 2-16:1)  (mitochondrial membrane)
   Genes: TAZ1

542. MLCL (2-18:1, 3-18:0, 4-16:1):PC (1-16:1, 2-16:1) acyltransferase, mitochondrial membrane, EC 2.3.1.23
   monolysocardiolipin (2-18:1, 3-18:0, 4-16:1) + phosphatidylcholine (1-16:1, 2-16:1) -> cardiolipin (1-16:1, 2-18:1, 3-18:0, 4-16:1) + 1-acylglycerophosphocholine (16:1)  (mitochondrial membrane)
   Genes: TAZ1

543. MLCL (2-18:1, 3-18:0, 4-16:1):PC (1-16:1, 2-16:1) acyltransferase, mitochondrial membrane (reversible), EC 2.3.1.23
   cardiolipin (1-16:1, 2-18:1, 3-18:0, 4-16:1) + 1-acylglycerophosphocholine (16:1) -> monolysocardiolipin (2-18:1, 3-18:0, 4-16:1) + phosphatidylcholine (1-16:1, 2-16:1)  (mitochondrial membrane)
   Genes: TAZ1

544. MLCL (2-18:1, 3-18:0, 4-16:1):PC (1-18:0, 2-16:1) acyltransferase, mitochondrial membrane, EC 2.3.1.23
   monolysocardiolipin (2-18:1, 3-18:0, 4-16:1) + phosphatidylcholine (1-18:0, 2-16:1) -> cardiolipin (1-16:1, 2-18:1, 3-18:0, 4-16:1) + 1-acylglycerophosphocholine (18:0)  (mitochondrial membrane)
   Genes: TAZ1

545. MLCL (2-18:1, 3-18:0, 4-16:1):PC (1-18:1, 2-16:1) acyltransferase, mitochondrial membrane (reversible), EC 2.3.1.23
   cardiolipin (1-16:1, 2-18:1, 3-18:0, 4-16:1) + 1-acylglycerophosphocholine (18:1) -> monolysocardiolipin (2-18:1, 3-18:0, 4-16:1) + phosphatidylcholine (1-18:1, 2-16:1)  (mitochondrial membrane)
   Genes: TAZ1

546. MLCL (2-18:1, 3-18:0, 4-16:1):PC (1-18:1, 2-16:1) acyltransferase, mitochondrial membrane, EC 2.3.1.23
   monolysocardiolipin (2-18:1, 3-18:0, 4-16:1) + phosphatidylcholine (1-18:1, 2-16:1) -> cardiolipin (1-16:1, 2-18:1, 3-18:0, 4-16:1) + 1-acylglycerophosphocholine (18:1)  (mitochondrial membrane)
   Genes: TAZ1

547. MLCL (2-18:1, 3-16:1, 4-16:1):PC (1-18:1, 2-18:1) acyltransferase, mitochondrial membrane (reversible), EC 2.3.1.23
   1-acylglycerophosphocholine (18:1) + cardiolipin (1-18:1, 2-18:1, 3-16:1, 4-16:1) -> monolysocardiolipin (2-18:1, 3-16:1, 4-16:1) + phosphatidylcholine (1-18:1, 2-18:1)  (mitochondrial membrane)
   Genes: TAZ1

548. MLCL (2-18:1, 3-18:1, 4-16:1):PC (1-18:1, 2-18:1) acyltransferase, mitochondrial membrane, EC 2.3.1.23
   monolysocardiolipin (2-18:1, 3-18:1, 4-16:1) + phosphatidylcholine (1-18:1, 2-18:1) -> 1-acylglycerophosphocholine (18:1) + cardiolipin (1-18:1, 2-18:1, 3-18:1, 4-16:1)  (mitochondrial membrane)
   Genes: TAZ1

549. MLCL (2-18:1, 3-18:0, 4-16:1):PC (1-18:1, 2-18:1) acyltransferase, mitochondrial membrane (reversible), EC 2.3.1.23
   1-acylglycerophosphocholine (18:1) + cardiolipin (1-18:1, 2-18:1, 3-18:0, 4-16:1) -> monolysocardiolipin (2-18:1, 3-18:0, 4-16:1) + phosphatidylcholine (1-18:1, 2-18:1)  (mitochondrial membrane)
   Genes: TAZ1

550. MLCL (2-18:1, 3-18:0, 4-16:1):PC (1-16:0, 2-18:1) acyltransferase, mitochondrial membrane, EC 2.3.1.23
   monolysocardiolipin (2-18:1, 3-18:0, 4-16:1) + phosphatidylcholine (1-16:0, 2-18:1) -> 1-acylglycerophosphocholine (16:0) + cardiolipin (1-18:1, 2-18:1, 3-18:0, 4-16:1)  (mitochondrial membrane)
   Genes: TAZ1

551. MLCL (2-18:1, 3-18:0, 4-16:1):PC (1-16:0, 2-18:1) acyltransferase, mitochondrial membrane (reversible), EC 2.3.1.23
   1-acylglycerophosphocholine (16:0) + cardiolipin (1-18:1, 2-18:1, 3-18:0, 4-16:1) -> monolysocardiolipin (2-18:1, 3-18:0, 4-16:1) + phosphatidylcholine (1-16:0, 2-18:1)  (mitochondrial membrane)
   Genes: TAZ1

552. MLCL (2-18:1, 3-18:0, 4-16:1):PC (1-16:1, 2-18:1) acyltransferase, mitochondrial membrane, EC 2.3.1.23
   monolysocardiolipin (2-18:1, 3-18:0, 4-16:1) + phosphatidylcholine (1-16:1, 2-18:1) -> 1-acylglycerophosphocholine (16:1) + cardiolipin (1-18:1, 2-18:1, 3-18:0, 4-16:1)  (mitochondrial membrane)
   Genes: TAZ1

553. MLCL (2-18:1, 3-18:0, 4-16:1):PC (1-16:1, 2-18:1) acyltransferase, mitochondrial membrane (reversible), EC 2.3.1.23
   1-acylglycerophosphocholine (16:1) + cardiolipin (1-18:1, 2-18:1, 3-18:0, 4-16:1) -> monolysocardiolipin (2-18:1, 3-18:0, 4-16:1) + phosphatidylcholine (1-16:1, 2-18:1)  (mitochondrial membrane)
   Genes: TAZ1

554. MLCL (2-18:1, 3-18:1, 4-16:1):PC (1-16:1, 2-18:1) acyltransferase, mitochondrial membrane, EC 2.3.1.23
   monolysocardiolipin (2-18:1, 3-18:1, 4-16:1) + phosphatidylcholine (1-16:1, 2-18:1) -> 1-acylglycerophosphocholine (16:1) + cardiolipin (1-18:1, 2-18:1, 3-18:1, 4-16:1)  (mitochondrial membrane)
   Genes: TAZ1

555. MLCL (2-18:1, 3-18:1, 4-16:1):PC (1-16:1, 2-18:1) acyltransferase, mitochondrial membrane (reversible), EC 2.3.1.23
   1-acylglycerophosphocholine (16:1) + cardiolipin (1-18:1, 2-18:1, 3-18:1, 4-16:1) -> monolysocardiolipin (2-18:1, 3-18:1, 4-16:1) + phosphatidylcholine (1-16:1, 2-18:1)  (mitochondrial membrane)
   Genes: TAZ1

556. MLCL (2-18:1, 3-18:1, 4-16:1):PC (1-16:0, 2-18:1) acyltransferase, mitochondrial membrane, EC 2.3.1.23
   monolysocardiolipin (2-18:1, 3-18:1, 4-16:1) + phosphatidylcholine (1-16:0, 2-18:1) -> 1-acylglycerophosphocholine (16:0) + cardiolipin (1-18:1, 2-18:1, 3-18:1, 4-16:1)  (mitochondrial membrane)
   Genes: TAZ1

557. MLCL (2-18:1, 3-18:1, 4-16:1):PC (1-16:0, 2-18:1) acyltransferase, mitochondrial membrane (reversible), EC 2.3.1.23
   1-acylglycerophosphocholine (16:0) + cardiolipin (1-18:1, 2-18:1, 3-18:1, 4-16:1) -> monolysocardiolipin (2-18:1, 3-18:1, 4-16:1) + phosphatidylcholine (1-16:0, 2-18:1)  (mitochondrial membrane)
   Genes: TAZ1

558. MLCL (2-18:1, 3-16:0, 4-18:1):PC (1-16:0, 2-18:1) acyltransferase, mitochondrial membrane, EC 2.3.1.23
   monolysocardiolipin (2-18:1, 3-16:0, 4-18:1) + phosphatidylcholine (1-16:0, 2-18:1) -> 1-acylglycerophosphocholine (16:0) + cardiolipin (1-18:1, 2-18:1, 3-16:0, 4-18:1)  (mitochondrial membrane)
   Genes: TAZ1

559. MLCL (2-18:1, 3-16:0, 4-18:1):PC (1-16:0, 2-16:1) acyltransferase, mitochondrial membrane (reversible), EC 2.3.1.23
   cardiolipin (1-16:1, 2-18:1, 3-16:0, 4-18:1) + 1-acylglycerophosphocholine (16:0) -> monolysocardiolipin (2-18:1, 3-16:0, 4-18:1) + phosphatidylcholine (1-16:0, 2-16:1)  (mitochondrial membrane)
   Genes: TAZ1

560. MLCL (2-18:1, 3-16:0, 4-18:1):PC (1-16:0, 2-16:1) acyltransferase, mitochondrial membrane, EC 2.3.1.23
   monolysocardiolipin (2-18:1, 3-16:0, 4-18:1) + phosphatidylcholine (1-16:0, 2-16:1) -> cardiolipin (1-16:1, 2-18:1, 3-16:0, 4-18:1) + 1-acylglycerophosphocholine (16:0)  (mitochondrial membrane)
   Genes: TAZ1

561. CL (1-16:1, 2-18:1, 3-16:0, 4-18:1) phospholipase (3-position), mitochondrial membrane, EC 3.5.1.-
   H2O + cardiolipin (1-16:1, 2-18:1, 3-16:0, 4-18:1) -> H+ + palmitate + monolysocardiolipin (1-16:1, 2-18:1, 4-18:1)  (mitochondrial membrane)
   Genes: CLD1

562. MLCL (1-16:1, 2-18:1, 4-18:1):PC (1-16:0, 2-16:1) acyltransferase, mitochondrial membrane, EC 2.3.1.23
   monolysocardiolipin (1-16:1, 2-18:1, 4-18:1) + phosphatidylcholine (1-16:0, 2-16:1) -> cardiolipin (1-16:1, 2-18:1, 3-16:1, 4-18:1) + 1-acylglycerophosphocholine (16:0)  (mitochondrial membrane)
   Genes: TAZ1

563. MLCL (2-18:1, 3-16:1, 4-18:1):PC (1-16:0, 2-16:1) acyltransferase, mitochondrial membrane (reversible), EC 2.3.1.23
   cardiolipin (1-16:1, 2-18:1, 3-16:1, 4-18:1) + 1-acylglycerophosphocholine (16:0) -> monolysocardiolipin (2-18:1, 3-16:1, 4-18:1) + phosphatidylcholine (1-16:0, 2-16:1)  (mitochondrial membrane)
   Genes: TAZ1

564. MLCL (2-18:1, 3-16:1, 4-18:1):PC (1-16:0, 2-16:1) acyltransferase, mitochondrial membrane, EC 2.3.1.23
   monolysocardiolipin (2-18:1, 3-16:1, 4-18:1) + phosphatidylcholine (1-16:0, 2-16:1) -> cardiolipin (1-16:1, 2-18:1, 3-16:1, 4-18:1) + 1-acylglycerophosphocholine (16:0)  (mitochondrial membrane)
   Genes: TAZ1

565. MLCL (2-18:1, 3-16:1, 4-18:1):PC (1-16:1, 2-16:1) acyltransferase, mitochondrial membrane (reversible), EC 2.3.1.23
   cardiolipin (1-16:1, 2-18:1, 3-16:1, 4-18:1) + 1-acylglycerophosphocholine (16:1) -> monolysocardiolipin (2-18:1, 3-16:1, 4-18:1) + phosphatidylcholine (1-16:1, 2-16:1)  (mitochondrial membrane)
   Genes: TAZ1

566. MLCL (2-18:1, 3-16:1, 4-18:1):PC (1-16:1, 2-16:1) acyltransferase, mitochondrial membrane, EC 2.3.1.23
   monolysocardiolipin (2-18:1, 3-16:1, 4-18:1) + phosphatidylcholine (1-16:1, 2-16:1) -> cardiolipin (1-16:1, 2-18:1, 3-16:1, 4-18:1) + 1-acylglycerophosphocholine (16:1)  (mitochondrial membrane)
   Genes: TAZ1

567. MLCL (2-18:1, 3-16:1, 4-18:1):PC (1-18:0, 2-16:1) acyltransferase, mitochondrial membrane (reversible), EC 2.3.1.23
   cardiolipin (1-16:1, 2-18:1, 3-16:1, 4-18:1) + 1-acylglycerophosphocholine (18:0) -> monolysocardiolipin (2-18:1, 3-16:1, 4-18:1) + phosphatidylcholine (1-18:0, 2-16:1)  (mitochondrial membrane)
   Genes: TAZ1

568. MLCL (2-18:1, 3-16:1, 4-18:1):PC (1-18:0, 2-16:1) acyltransferase, mitochondrial membrane, EC 2.3.1.23
   monolysocardiolipin (2-18:1, 3-16:1, 4-18:1) + phosphatidylcholine (1-18:0, 2-16:1) -> cardiolipin (1-16:1, 2-18:1, 3-16:1, 4-18:1) + 1-acylglycerophosphocholine (18:0)  (mitochondrial membrane)
   Genes: TAZ1

569. MLCL (2-18:1, 3-16:1, 4-18:1):PC (1-18:1, 2-16:1) acyltransferase, mitochondrial membrane (reversible), EC 2.3.1.23
   cardiolipin (1-16:1, 2-18:1, 3-16:1, 4-18:1) + 1-acylglycerophosphocholine (18:1) -> monolysocardiolipin (2-18:1, 3-16:1, 4-18:1) + phosphatidylcholine (1-18:1, 2-16:1)  (mitochondrial membrane)
   Genes: TAZ1

570. MLCL (2-18:1, 3-16:1, 4-18:1):PC (1-18:1, 2-16:1) acyltransferase, mitochondrial membrane, EC 2.3.1.23
   monolysocardiolipin (2-18:1, 3-16:1, 4-18:1) + phosphatidylcholine (1-18:1, 2-16:1) -> cardiolipin (1-16:1, 2-18:1, 3-16:1, 4-18:1) + 1-acylglycerophosphocholine (18:1)  (mitochondrial membrane)
   Genes: TAZ1

571. MLCL (1-16:1, 2-18:1, 4-18:1):PC (1-16:0, 2-16:1) acyltransferase, mitochondrial membrane (reversible), EC 2.3.1.23
   cardiolipin (1-16:1, 2-18:1, 3-16:1, 4-18:1) + 1-acylglycerophosphocholine (16:0) -> monolysocardiolipin (1-16:1, 2-18:1, 4-18:1) + phosphatidylcholine (1-16:0, 2-16:1)  (mitochondrial membrane)
   Genes: TAZ1

572. MLCL (1-16:1, 2-18:1, 4-18:1):PC (1-16:1, 2-16:1) acyltransferase, mitochondrial membrane, EC 2.3.1.23
   monolysocardiolipin (1-16:1, 2-18:1, 4-18:1) + phosphatidylcholine (1-16:1, 2-16:1) -> cardiolipin (1-16:1, 2-18:1, 3-16:1, 4-18:1) + 1-acylglycerophosphocholine (16:1)  (mitochondrial membrane)
   Genes: TAZ1

573. MLCL (1-16:1, 2-18:1, 4-18:1):PC (1-16:1, 2-16:1) acyltransferase, mitochondrial membrane (reversible), EC 2.3.1.23
   cardiolipin (1-16:1, 2-18:1, 3-16:1, 4-18:1) + 1-acylglycerophosphocholine (16:1) -> monolysocardiolipin (1-16:1, 2-18:1, 4-18:1) + phosphatidylcholine (1-16:1, 2-16:1)  (mitochondrial membrane)
   Genes: TAZ1

574. MLCL (1-16:1, 2-18:1, 4-18:1):PC (1-18:0, 2-16:1) acyltransferase, mitochondrial membrane, EC 2.3.1.23
   monolysocardiolipin (1-16:1, 2-18:1, 4-18:1) + phosphatidylcholine (1-18:0, 2-16:1) -> cardiolipin (1-16:1, 2-18:1, 3-16:1, 4-18:1) + 1-acylglycerophosphocholine (18:0)  (mitochondrial membrane)
   Genes: TAZ1

575. MLCL (1-16:1, 2-18:1, 4-18:1):PC (1-18:0, 2-16:1) acyltransferase, mitochondrial membrane (reversible), EC 2.3.1.23
   cardiolipin (1-16:1, 2-18:1, 3-16:1, 4-18:1) + 1-acylglycerophosphocholine (18:0) -> monolysocardiolipin (1-16:1, 2-18:1, 4-18:1) + phosphatidylcholine (1-18:0, 2-16:1)  (mitochondrial membrane)
   Genes: TAZ1

576. MLCL (1-16:1, 2-18:1, 4-18:1):PC (1-18:1, 2-16:1) acyltransferase, mitochondrial membrane, EC 2.3.1.23
   monolysocardiolipin (1-16:1, 2-18:1, 4-18:1) + phosphatidylcholine (1-18:1, 2-16:1) -> cardiolipin (1-16:1, 2-18:1, 3-16:1, 4-18:1) + 1-acylglycerophosphocholine (18:1)  (mitochondrial membrane)
   Genes: TAZ1

577. MLCL (1-16:1, 2-18:1, 4-18:1):PC (1-18:1, 2-16:1) acyltransferase, mitochondrial membrane (reversible), EC 2.3.1.23
   cardiolipin (1-16:1, 2-18:1, 3-16:1, 4-18:1) + 1-acylglycerophosphocholine (18:1) -> monolysocardiolipin (1-16:1, 2-18:1, 4-18:1) + phosphatidylcholine (1-18:1, 2-16:1)  (mitochondrial membrane)
   Genes: TAZ1

578. MLCL (1-16:1, 2-18:1, 4-18:1):PC (1-16:0, 2-18:1) acyltransferase, mitochondrial membrane, EC 2.3.1.23
   monolysocardiolipin (1-16:1, 2-18:1, 4-18:1) + phosphatidylcholine (1-16:0, 2-18:1) -> 1-acylglycerophosphocholine (16:0) + cardiolipin (1-16:1, 2-18:1, 3-18:1, 4-18:1)  (mitochondrial membrane)
   Genes: TAZ1

579. MLCL (2-18:1, 3-16:0, 4-18:1):PC (1-16:0, 2-18:1) acyltransferase, mitochondrial membrane (reversible), EC 2.3.1.23
   1-acylglycerophosphocholine (16:0) + cardiolipin (1-18:1, 2-18:1, 3-16:0, 4-18:1) -> monolysocardiolipin (2-18:1, 3-16:0, 4-18:1) + phosphatidylcholine (1-16:0, 2-18:1)  (mitochondrial membrane)
   Genes: TAZ1

580. MLCL (2-18:1, 3-16:0, 4-18:1):PC (1-16:1, 2-16:1) acyltransferase, mitochondrial membrane, EC 2.3.1.23
   monolysocardiolipin (2-18:1, 3-16:0, 4-18:1) + phosphatidylcholine (1-16:1, 2-16:1) -> cardiolipin (1-16:1, 2-18:1, 3-16:0, 4-18:1) + 1-acylglycerophosphocholine (16:1)  (mitochondrial membrane)
   Genes: TAZ1

581. MLCL (2-18:1, 3-16:0, 4-18:1):PC (1-16:1, 2-16:1) acyltransferase, mitochondrial membrane (reversible), EC 2.3.1.23
   cardiolipin (1-16:1, 2-18:1, 3-16:0, 4-18:1) + 1-acylglycerophosphocholine (16:1) -> monolysocardiolipin (2-18:1, 3-16:0, 4-18:1) + phosphatidylcholine (1-16:1, 2-16:1)  (mitochondrial membrane)
   Genes: TAZ1

582. MLCL (2-18:1, 3-16:0, 4-18:1):PC (1-18:0, 2-16:1) acyltransferase, mitochondrial membrane, EC 2.3.1.23
   monolysocardiolipin (2-18:1, 3-16:0, 4-18:1) + phosphatidylcholine (1-18:0, 2-16:1) -> cardiolipin (1-16:1, 2-18:1, 3-16:0, 4-18:1) + 1-acylglycerophosphocholine (18:0)  (mitochondrial membrane)
   Genes: TAZ1

583. MLCL (2-18:1, 3-16:0, 4-18:1):PC (1-18:0, 2-16:1) acyltransferase, mitochondrial membrane (reversible), EC 2.3.1.23
   cardiolipin (1-16:1, 2-18:1, 3-16:0, 4-18:1) + 1-acylglycerophosphocholine (18:0) -> monolysocardiolipin (2-18:1, 3-16:0, 4-18:1) + phosphatidylcholine (1-18:0, 2-16:1)  (mitochondrial membrane)
   Genes: TAZ1

584. MLCL (2-18:1, 3-16:0, 4-18:1):PC (1-18:1, 2-16:1) acyltransferase, mitochondrial membrane, EC 2.3.1.23
   monolysocardiolipin (2-18:1, 3-16:0, 4-18:1) + phosphatidylcholine (1-18:1, 2-16:1) -> cardiolipin (1-16:1, 2-18:1, 3-16:0, 4-18:1) + 1-acylglycerophosphocholine (18:1)  (mitochondrial membrane)
   Genes: TAZ1

585. MLCL (2-18:1, 3-16:0, 4-18:1):PC (1-18:1, 2-16:1) acyltransferase, mitochondrial membrane (reversible), EC 2.3.1.23
   cardiolipin (1-16:1, 2-18:1, 3-16:0, 4-18:1) + 1-acylglycerophosphocholine (18:1) -> monolysocardiolipin (2-18:1, 3-16:0, 4-18:1) + phosphatidylcholine (1-18:1, 2-16:1)  (mitochondrial membrane)
   Genes: TAZ1

586. MLCL (2-18:1, 3-16:0, 4-18:1):PC (1-16:1, 2-18:1) acyltransferase, mitochondrial membrane, EC 2.3.1.23
   monolysocardiolipin (2-18:1, 3-16:0, 4-18:1) + phosphatidylcholine (1-16:1, 2-18:1) -> 1-acylglycerophosphocholine (16:1) + cardiolipin (1-18:1, 2-18:1, 3-16:0, 4-18:1)  (mitochondrial membrane)
   Genes: TAZ1

587. MLCL (2-18:1, 3-16:0, 4-18:1):PC (1-16:1, 2-18:1) acyltransferase, mitochondrial membrane (reversible), EC 2.3.1.23
   1-acylglycerophosphocholine (16:1) + cardiolipin (1-18:1, 2-18:1, 3-16:0, 4-18:1) -> monolysocardiolipin (2-18:1, 3-16:0, 4-18:1) + phosphatidylcholine (1-16:1, 2-18:1)  (mitochondrial membrane)
   Genes: TAZ1

Subsystem: Glycerophospholipid metabolism